GDP-D-rhamnose biosynthesis

Organism: Gossypium raimondii
Source: Plant Reactome R-GRA-1119428

Inferred computationally, by protein orthology, from the curated rice pathway; names of forms and residue numbers follow that pathway's proteins.

Part of: Carbohydrate metabolism

Steps:

1. GDP-mannose 4,6-dehydratase
Reaction: GDP-Man [cytosol] → H2O [cytosol] + GDP-4-dehydro-6-deoxy-D-mannose [cytoplasm]
Catalyst: GDP-mannose 4,6-dehydratase [Golgi membrane], GDP-mannose 4,6-dehydratase activity (EC 4.2.1.47)
Where:
  GDP-Man = GDP-alpha-D-mannose(2-)
  GDP-4-dehydro-6-deoxy-D-mannose = GDP-4-dehydro-6-deoxy-alpha-D-mannose
  GDP-mannose 4,6-dehydratase = any of Homologues of UDP-glucuronate 4-epimerase (LOC_OS09G32670.1), LOC105803728, Homologues of UDP-glucuronate 4-epimerase (LOC_OS02G54890.1), Homologues of NAD dependent epimerase/dehydratase family protein (LOC_OS08G03570.1), Homologues of NAD dependent epimerase/dehydratase family domain containing protein (LOC_OS03G16980.1), Homologues of UDP-glucuronate 4-epimerase (LOC_OS03G14540.1), Homologues of UEL-1, LOC105779695, LOC105769201
  Homologues of UDP-glucuronate 4-epimerase (LOC_OS09G32670.1) = any of LOC105796487, LOC105777239
  Homologues of UDP-glucuronate 4-epimerase (LOC_OS02G54890.1) = any of B456_004G105200, LOC105792829, LOC105779570
  Homologues of NAD dependent epimerase/dehydratase family protein (LOC_OS08G03570.1) = any of LOC105776511, LOC105773457, LOC105773690
  Homologues of NAD dependent epimerase/dehydratase family domain containing protein (LOC_OS03G16980.1) = any of LOC105779222, LOC105777688
  Homologues of UDP-glucuronate 4-epimerase (LOC_OS03G14540.1) = any of LOC105790333, LOC105791651, LOC105802593, LOC105797592
  Homologues of UEL-1 = any of LOC105776511, LOC105773457, LOC105773690
Leads on, in another pathway, to: GDP-L-fucose synthase (in GDP-L-fucose biosynthesis I (from GDP-D-mannose))

Members (17): B456_004G105200, LOC105769201, LOC105773457, LOC105773690, LOC105776511, LOC105777239, LOC105777688, LOC105779222, LOC105779570, LOC105779695, LOC105790333, LOC105791651, LOC105792829, LOC105796487, LOC105797592, LOC105802593, LOC105803728